Organism: Solanum lycopersicum

Receptors in cell-cell communication lists:
1. K4BNZ9: listed by PlantPhoneDB; from orthologs

Ligand: K4CFF4